# Mismatch repair - Spiroplasma sp. NBRC 100390
KEGG pathway sprn03430
Organism: Spiroplasma sp. NBRC 100390 (Prokaryotes > Bacteria > Mycoplasmatota > Spiroplasma)
The steps and any description are KEGG's general ones. This genome's genes are matched to them by orthology.
Class: Genetic Information Processing > Replication and repair

Genes
  pcrA (S100390_v1c02360): ATP-dependent DNA helicase [K03657; EC 5.6.2.4]
  xseA (S100390_v1c05780): exodeoxyribonuclease VII large subunit [K03601; EC 3.1.11.6]
  xseB (S100390_v1c05770): exodeoxyribonuclease VII small subunit [K03602; EC 3.1.11.6]
  ssbA (S100390_v1c00230): single-strand DNA-binding protein [K03111]
  S100390_v1c04300: single-stranded DNA-binding protein [K03111]
  dnaE (S100390_v1c08390): DNA polymerase III subunit alpha [K02337; EC 2.7.7.7]
  polC (S100390_v1c03390): DNA polymerase III subunit alpha (PolC) [K03763; EC 2.7.7.7]
  dnaN (S100390_v1c00020): DNA polymerase III subunit beta [K02338; EC 2.7.7.7]
  dnaX (S100390_v1c00070): DNA polymerase III subunits gamma and tau [K02343; EC 2.7.7.7]
  holA (S100390_v1c01080): DNA polymerase III subunit delta [K02340; EC 2.7.7.7]
  holB (S100390_v1c00100): DNA polymerase III subunit delta' [K02341; EC 2.7.7.7]
  ligA (S100390_v1c09640): NAD-dependent DNA ligase [K01972; EC 6.5.1.2]
